# Propanoate metabolism - Methylovorus sp. MP688
KEGG pathway mep00640
Organism: Methylovorus sp. MP688 (Prokaryotes > Bacteria > Betaproteobacteria > Methylovorus)
Genes are placed on KEGG's reference pathway by orthology. The organism may not use every step.
Class: Metabolism > Carbohydrate metabolism

Reactions
- (Z)-But-2-ene-1,2,3-tricarboxylate <=> (2S,3R)-3-Hydroxybutane-1,2,3-tricarboxylate. (2S,3R)-3-Hydroxybutane-1,2,3-tricarboxylate <=> (Z)-But-2-ene-1,2,3-tricarboxylate + H2O (R04425, EC 4.2.1.99). Catalysed by aconitate hydratase 2 / 2-methylisocitrate dehydratase: acnB (MPQ_1038).
- Propanoyl-CoA <=> Propionyladenylate. Propionyladenylate + CoA <=> AMP + Propanoyl-CoA (R00926, EC 6.2.1.1). Catalysed by acetyl-CoA synthetase: acs (MPQ_1644).
- Propionyladenylate <=> Propanoate. ATP + Propanoate <=> Diphosphate + Propionyladenylate (R01354, EC 6.2.1.1). Catalysed by acetyl-CoA synthetase: acs.
- Enzyme N6-(dihydrolipoyl)lysine => Enzyme N6-(lipoyl)lysine. Enzyme N6-(dihydrolipoyl)lysine + NAD+ <=> Enzyme N6-(lipoyl)lysine + NADH + H+ (R07618, EC 1.8.1.4). Catalysed by dihydrolipoyl dehydrogenase: lpd (MPQ_0690).
- beta-Alanine <=> 3-Oxopropanoate. beta-Alanine + 2-Oxoglutarate <=> 3-Oxopropanoate + L-Glutamate (R00908, EC 2.6.1.19). Catalysed by 4-aminobutyrate aminotransferase / (S)-3-amino-2-methylpropionate transaminase / 5-aminovalerate transaminase: gabT (MPQ_1273).
- Acetyl-CoA => Malonyl-CoA. ATP + Acetyl-CoA + HCO3- <=> ADP + Orthophosphate + Malonyl-CoA (R00742, EC 6.4.1.2). Catalysed by acetyl-CoA carboxylase, biotin carboxylase subunit: accC (MPQ_0023); acetyl-CoA carboxylase carboxyl transferase subunit alpha: accA (MPQ_1749); acetyl-CoA carboxylase carboxyl transferase subunit beta: accD (MPQ_1609); acetyl-CoA carboxylase biotin carboxyl carrier protein: accB (MPQ_0024).
- Succinate <=> Succinyl-CoA. ATP + Succinate + CoA <=> ADP + Orthophosphate + Succinyl-CoA (R00405, EC 6.2.1.5). Catalysed by succinyl-CoA synthetase alpha subunit: sucD (MPQ_0945); succinyl-CoA synthetase beta subunit: sucC (MPQ_0944).

Compounds on the reference map, across all species
Acetyl-CoA; Succinate; Thiamin diphosphate; Malonyl-CoA; Succinyl-CoA; beta-Alanine; Propanoyl-CoA; 2-Oxobutanoate; Glycerone phosphate; Propanoate; (S)-Lactate; 3-Oxopropanoate; (S)-Lactaldehyde; Propanal; Acrylic acid; Methylglyoxal; Propane-1,2-diol; (S)-Methylmalonyl-CoA; Propynoate; Lactoyl-CoA; Propenoyl-CoA; 3-Hydroxypropanoate; (R)-Methylmalonyl-CoA; Methylmalonate; 2-Methylcitrate; beta-Alanyl-CoA; Propanoyl phosphate; (Z)-But-2-ene-1,2,3-tricarboxylate; (2S,3R)-3-Hydroxybutane-1,2,3-tricarboxylate; Hydroxyacetone; 3-Hydroxypropionyl-CoA; Propane-1-ol; Propionyladenylate; 2-Hydroxybutanoic acid; 3-Oxopropionyl-CoA; (S)-Methylmalonate semialdehyde; Enzyme N6-(lipoyl)lysine; Enzyme N6-(dihydrolipoyl)lysine; 2-(alpha-Hydroxypropyl)thiamine diphosphate; Enzyme N6-(S-propyldihydrolipoyl)lysine; 2-Methyl-trans-aconitate

Related pathways
- Glycolysis / Gluconeogenesis; Citrate cycle (TCA cycle); Glycine, serine and threonine metabolism; Cysteine and methionine metabolism; Valine, leucine and isoleucine degradation; beta-Alanine metabolism; Pyruvate metabolism; C5-Branched dibasic acid metabolism; Pantothenate and CoA biosynthesis
